Arginine and proline metabolism in Hymenobacter roseosalivarius DSM 11622
Subsystem of EMBL GEMs Hymenobacter roseosalivarius DSM 11622, a genome-scale metabolic model of Hymenobacter roseosalivarius DSM 11622. It holds 23 reactions and 22 genes.
The model file names no subsystems; reactions are grouped by the subsystem or pathway that their identifiers have in BiGG, VMH, KEGG or MetaCyc, so a group may be only a fragment of its pathway.

- N2-Acetyl-L-ornithine + H2O -> Acetate + Ornithine in the cytosol. Acetylornithine deacetylase (EC 3.5.1.16), encoded by WP_084446486.1.
- Carbamoyl phosphate + Ornithine <-> L-Citrulline + H+ + Phosphate in the cytosol. Ornithine carbamoyltransferase (EC 2.1.3.3), encoded by WP_084446497.1.
- L-Aspartate + ATP + L-Citrulline -> AMP + N(omega)-(L-Arginino)succinate + H+ + Diphosphate in the cytosol. Argininosuccinate synthase (EC 6.3.4.5), encoded by WP_084446485.1 or WP_084446489.1.
- N(omega)-(L-Arginino)succinate <-> L-Arginine + Fumarate in the cytosol. Argininosuccinate lyase (EC 4.3.2.1), encoded by WP_084446485.1.
- L-Arginine + H+ -> Agmatine + CO2 in the cytosol. Arginine decarboxylase (EC 4.1.1.19), encoded by WP_084446642.1.
- Agmatine + H2O -> Putrescine + Urea in the cytosol. Agmatinase (EC 3.5.3.11), encoded by WP_084447749.1.
- 2-Oxoglutarate + Putrescine -> 4-Aminobutanal + L-Glutamate in the cytosol. Putrescine Transaminase (EC 2.6.1.82), encoded by WP_084446889.1.
- 4-Aminobutanal + H2O + NAD+ -> 4-Aminobutanoate + 2 H+ + NADH in the cytosol. Aminobutyraldehyde dehydrogenase (EC 1.2.1.3), encoded by WP_084445358.1.
- 4-Aminobutanoate + 2-Oxoglutarate -> L-Glutamate + Succinic semialdehyde in the cytosol. 4-aminobutyrate transaminase (EC 2.6.1.19), encoded by WP_084447014.1 or WP_084447829.1.
- Acetyl-CoA + L-Glutamate -> N-Acetyl-L-glutamate + CoA + H+ in the cytosol. N-acetylglutamate synthase (EC 2.3.1.1), encoded by WP_084445586.1.
- N-Acetyl-L-glutamate + ATP -> N-Acetyl-L-glutamyl 5-phosphate + ADP in the cytosol. Acetylglutamate kinase (EC 2.7.2.8), encoded by WP_084446487.1.
- N-Acetyl-L-glutamate 5-semialdehyde + NADP+ + Phosphate <-> N-Acetyl-L-glutamyl 5-phosphate + H+ + NADPH in the cytosol. N-acetyl-g-glutamyl-phosphate reductase (EC 1.2.1.38), encoded by WP_084446490.1.
- N2-Acetyl-L-ornithine + 2-Oxoglutarate <-> N-Acetyl-L-glutamate 5-semialdehyde + L-Glutamate in the cytosol. Acetylornithine transaminase (EC 2.6.1.11), encoded by WP_084446491.1 or WP_084446889.1.
- N-Acetyl-L-glutamate 5-semialdehyde + H2O -> Acetate + L-Glutamate 5-semialdehyde in the cytosol. N-acetylornithine deacetylase, encoded by WP_084446486.1.
- L-Glutamate 5-semialdehyde -> 1-Pyrroline-5-carboxylate + H+ + H2O in the cytosol. L-glutamate 5-semialdehyde dehydratase (spontaneous), spontaneous (no gene).
- 1-Pyrroline-5-carboxylate + 2 H2O + NAD+ -> L-Glutamate + H+ + NADH in the cytosol. 1-pyrroline-5-carboxylate dehydrogenase (EC 1.5.1.12), encoded by WP_084444136.1 or WP_084444465.1 or WP_084444663.1.
- 1-Pyrroline-5-carboxylate + 2 H+ + NADPH -> NADP+ + L-Proline in the cytosol. Pyrroline-5-carboxylate reductase (EC 1.5.1.2), encoded by WP_084447587.1.
- FAD + L-Proline -> 1-Pyrroline-5-carboxylate + FADH2 + H+ in the cytosol. Proline dehydrogenase (EC 1.5.99.8), encoded by WP_084444465.1.
- H2O + NADP+ + Succinic semialdehyde -> 2 H+ + NADPH + Succinate in the cytosol. Succinate-semialdehyde dehydrogenase (NADP) (EC 1.2.1.79), encoded by WP_084447720.1.
- 2-Oxoglutarate + Ornithine -> L-Glutamate + L-Glutamate 5-semialdehyde in the cytosol. Ornithine transaminase (EC 2.6.1.13), encoded by WP_084446889.1.
- 2 ATP + L-Glutamine + H2O + Bicarbonate -> 2 ADP + Carbamoyl phosphate + L-Glutamate + 2 H+ + Phosphate in the cytosol. Carbamoyl-phosphate synthase (glutamine-hydrolysing) (EC 6.3.5.5), encoded by WP_084446494.1 or (WP_084446492.1 and WP_084446494.1).
- Glutathionylspermidine + H2O -> Reduced glutathione + Spermidine in the cytosol. Glutathionylspermidine amidase (EC 3.5.1.-, 3.5.1.78), encoded by WP_084446768.1.
- ATP + Reduced glutathione + Spermidine -> ADP + Glutathionylspermidine + H+ + Phosphate in the cytosol. Glutathionylspermidine synthetase (EC 6.3.1.8, 6.3.1.9), encoded by WP_084446768.1.